Protoheme biosynthesis in Plasmodium yoelii 17X

Class: Porphyrin-containing compound metabolism. Proteins placed by automatic annotation (unreviewed entries).

Sub-pathway: protoheme from protoporphyrin-IX
Step 1 of 1: protoporphyrin ferrochelatase (EC 4.98.1.1). Genes: YYC_02015 (V7PND1)
  heme b + 2 H(+) = protoporphyrin IX + Fe(2+) [RHEA:22584]
